A KEGG organism pathway
Organism: Aeribacillus composti (Prokaryotes > Bacteria > Bacilli > Aeribacillus)
Genes are placed on KEGG's reference pathway by orthology. The organism may not use every step.

Reaction sequence 1
(1) L-Serine => O-Acetyl-L-serine. L-Serine + Acetyl-CoA <=> O-Acetyl-L-serine + CoA (R00586, EC 2.3.1.30). Catalysed by serine O-acetyltransferase: cysE (RI196_00650).
(2) O-Acetyl-L-serine + Hydrogen sulfide => L-Cysteine. O-Acetyl-L-serine + Hydrogen sulfide <=> L-Cysteine + Acetate (R00897, EC 2.5.1.47). Catalysed by cysteine synthase: cysK (RI196_00400), cysK (RI196_04970).

Reaction sequence 2 (genes listed for only part of it)
(1) Sulfate <=> Adenylyl sulfate. ATP + Sulfate <=> Diphosphate + Adenylyl sulfate (R00529, EC 2.7.7.4). Catalysed by sulfate adenylyltransferase: sat (RI196_11045).
(2) Adenylyl sulfate => 3'-Phosphoadenylyl sulfate. ATP + Adenylyl sulfate <=> ADP + 3'-Phosphoadenylyl sulfate (R00509, EC 2.7.1.25). Catalysed by adenylylsulfate kinase: cysC (RI196_11040).
(3) 3'-Phosphoadenylyl sulfate => Sulfite. Thioredoxin + 3'-Phosphoadenylyl sulfate <=> Thioredoxin disulfide + Sulfite + Adenosine 3',5'-bisphosphate (R02021, EC 1.8.4.8). Catalysed by phosphoadenosine phosphosulfate reductase: RI196_11050.
(4) Sulfite <=> Hydrogen sulfide. Reaction R00858 or R00859. No gene is listed for this step.

Further reactions
* Thiosulfate => Tetrathionate. 2 Thiosulfate + Decylubiquinone <=> Tetrathionate + Decylubiquinol (R07177, EC 1.8.5.2). Catalysed by thiosulfate dehydrogenase (quinone) large subunit: RI196_15195.
* 3'-Phosphoadenylyl sulfate => Adenylyl sulfate. 3'-Phosphoadenylyl sulfate + H2O <=> Adenylyl sulfate + Orthophosphate (R00508, EC 3.1.3.7). Catalysed by bifunctional oligoribonuclease and PAP phosphatase NrnA: RI196_13905.
* O-Succinyl-L-homoserine + Hydrogen sulfide => Succinate + L-Homocysteine. O-Succinyl-L-homoserine + Hydrogen sulfide <=> L-Homocysteine + Succinate (R01288, EC 2.5.1.48). Catalysed by cystathionine gamma-synthase: RI196_05660.
* L-Homoserine => O-Succinyl-L-homoserine. Succinyl-CoA + L-Homoserine <=> CoA + O-Succinyl-L-homoserine (R01777, EC 2.3.1.46). Catalysed by homoserine O-succinyltransferase/O-acetyltransferase: metA (RI196_08180).
* Alkanesulfonate => Sulfite. Alkanesulfonate + Reduced FMN + Oxygen <=> Aldehyde + FMN + Sulfite + H2O (R07210, EC 1.14.14.5). Catalysed by FMN reductase: ssuE (RI196_14765), ssuE (RI196_01575); alkanesulfonate monooxygenase: ssuD (RI196_01225), ssuD (RI196_05170).
* Dimethyl sulfone => Methanesulfonic acid. Dimethyl sulfone + 2 Reduced FMN + 2 Oxygen <=> Methanesulfonic acid + Formaldehyde + 2 FMN + 2 H2O (R10203, EC 1.14.14.35). Catalysed by dimethylsulfone monooxygenase: sfnG (RI196_01560).
* Methanesulfonic acid => Sulfite. Methanesulfonic acid + Reduced FMN + Oxygen <=> FMN + Sulfite + H2O + Formaldehyde (R10206, EC 1.14.14.34, 1.14.14.5). Catalysed by FMN reductase: ssuE; alkanesulfonate monooxygenase: ssuD.

Other genes on the map
* RI196_05145: sulfate ABC transporter substrate-binding protein [K23163]
* cysT (RI196_05150): sulfate ABC transporter permease subunit CysT [K02046]
* cysW (RI196_05155): sulfate ABC transporter permease subunit CysW [K02047]
* RI196_05160: sulfate/molybdate ABC transporter ATP-binding protein [K02045; EC 7.3.2.3]
* RI196_05165: sulfonate ABC transporter substrate-binding protein [K15553]
* RI196_05185: aliphatic sulfonate ABC transporter substrate-binding protein [K15553]
* RI196_05655: aliphatic sulfonate ABC transporter substrate-binding protein [K15553]
* RI196_07585: ABC transporter substrate-binding protein [K15553]
* ssuC (RI196_05175): aliphatic sulfonate ABC transporter permease SsuC [K15554]
* RI196_05650: ABC transporter permease [K15554]
* RI196_07580: ABC transporter permease [K15554]
* RI196_05180: ATP-binding cassette domain-containing protein [K15555; EC 7.6.2.14]
* RI196_05645: ABC transporter ATP-binding protein [K15555; EC 7.6.2.14]

Name of this pathway: Sulfur metabolism - Aeribacillus composti
KEGG pathway acop00920
Class: Metabolism > Energy metabolism

Sulfur is an essential element for life and the metabolism of organic sulfur compounds plays an important role in the global sulfur cycle. Sulfur occurs in various oxidation states ranging from +6 in sulfate to -2 in sulfide (H2S). Sulfate reduction can occur in both an energy consuming assimilatory pathway and an energy producing dissimilatory pathway. The assimilatory pathway, which is found in a wide range of organisms, produces reduced sulfur compounds for the biosynthesis of S-containing amino acids and does not lead to direct excretion of sulfide. In the dissimilatory pathway, which is restricted to obligatory anaerobic bacterial and archaeal lineages, sulfate (or sulfur) is the terminal electron acceptor of the respiratory chain producing large quantities of inorganic sulfide. Both pathways start from the activation of sulfate by reaction with ATP to form adenylyl sulfate (APS). In the assimilatory pathway APS is converted to 3'-phosphoadenylyl sulfate (PAPS) and then reduced to sulfite, and sulfite is further reduced to sulfide by the assimilatory sulfite reductase. In the dissimilatory pathway APS is directly reduced to sulfite, and sulfite is further reduced to sulfide by the dissimilatory sulfite reductase. The capacity for oxidation of sulfur is quite widespread among bacteria and archaea, comprising phototrophs and chemolithoautotrophs. The SOX (sulfur-oxidation) system is a well-known sulfur oxidation pathway and is found in both photosynthetic and non-photosynthetic sulfur-oxidizing bacteria. Green sulfur bacteria and purple sulfur bacteria carry out anoxygenic photosynthesis with reduced sulfur compounds such as sulfide and elemental sulfur, as well as thiosulfate (in some species with the SOX system), as the electron donor for photoautotrophic growth. In some chemolithoautotrophic sulfur oxidizers (such as Thiobacillus denitrificans), it has been suggested that dissimilatory sulfur reduction enzymes operate in the reverse direction, forming a sulfur oxidation pathway from sulfite to APS and then to sulfate.

Modules complete in this genome
* Cysteine biosynthesis, serine => cysteine (M00021)
